Organism: Ananas comosus

Inferred computationally, by protein orthology, from the curated rice pathway; names of forms and residue numbers follow that pathway's proteins.

Steps:

1. homogalacturonan + UDP-xyl => xylogalacturonan + UDP
homogalacturonan + UDP-Xyl => xylogalacturonan + UDP
Location: Golgi lumen
Enzyme or catalyst: Aco017436.1.path1, UDP-xylosyltransferase activity
Where:
  UDP-Xyl = UDP-alpha-D-xylose(2-)

Genes (1): Aco017436.1.path1

Pathway: Xylogalacturonan biosynthesis
Plant Reactome R-ACO-5655010; GO: xylogalacturonan metabolic process (GO:0010398)

Part of: Carbohydrate metabolism